Fatty acid biosynthesis in Aramus guarauna

Class: Lipid metabolism. Proteins placed by automatic annotation (unreviewed entries).

Member: 3-hydroxyacyl-[acyl-carrier-protein] dehydratase (EC 4.2.1.59); 3-oxoacyl-[acyl-carrier-protein] reductase (EC 1.1.1.100); beta-ketoacyl-[acyl-carrier-protein] synthase I (EC 2.3.1.41); [acyl-carrier-protein] S-malonyltransferase (EC 2.3.1.39); enoyl-[acyl-carrier-protein] reductase (NADPH, Re-specific) (EC 1.3.1.39); enoyl-[acyl-carrier-protein] reductase (EC 1.3.1.104); oleoyl-[acyl-carrier-protein] hydrolase (EC 3.1.2.14); [acyl-carrier-protein] S-acetyltransferase (EC 2.3.1.38). Genes: Fasn (ARAGUA_R15208, A0A7L1TDU3)
  a (3R)-hydroxyacyl-[ACP] = a (2E)-enoyl-[ACP] + H2O [RHEA:13097]
  (3R)-hydroxydecanoyl-[ACP] = (2E)-decenoyl-[ACP] + H2O [RHEA:41860]
  a (3R)-hydroxyacyl-[ACP] + NADP(+) = a 3-oxoacyl-[ACP] + NADPH + H(+) [RHEA:17397]
  a fatty acyl-[ACP] + malonyl-[ACP] + H(+) = a 3-oxoacyl-[ACP] + holo-[ACP] + CO2 [RHEA:22836]
  holo-[ACP] + malonyl-CoA = malonyl-[ACP] + CoA [RHEA:41792]
  dodecanoyl-[ACP] + malonyl-[ACP] + H(+) = 3-oxotetradecanoyl-[ACP] + holo-[ACP] + CO2 [RHEA:41884]
  octanoyl-[ACP] + malonyl-[ACP] + H(+) = 3-oxodecanoyl-[ACP] + holo-[ACP] + CO2 [RHEA:41852]
  hexanoyl-[ACP] + malonyl-[ACP] + H(+) = 3-oxooctanoyl-[ACP] + holo-[ACP] + CO2 [RHEA:41836]
  tetradecanoyl-[ACP] + malonyl-[ACP] + H(+) = 3-oxohexadecanoyl-[ACP] + holo-[ACP] + CO2 [RHEA:41900]
  decanoyl-[ACP] + malonyl-[ACP] + H(+) = 3-oxododecanoyl-[ACP] + holo-[ACP] + CO2 [RHEA:41868]
  butanoyl-[ACP] + malonyl-[ACP] + H(+) = 3-oxohexanoyl-[ACP] + holo-[ACP] + CO2 [RHEA:41820]
  a 2,3-saturated acyl-[ACP] + NADP(+) = a (2E)-enoyl-[ACP] + NADPH + H(+) [RHEA:22564]
  (3R)-hydroxyhexadecanoyl-[ACP] = (2E)-hexadecenoyl-[ACP] + H2O [RHEA:41908]
  3-oxobutanoyl-[ACP] + NADPH + H(+) = (3R)-hydroxybutanoyl-[ACP] + NADP(+) [RHEA:41804]
  3-oxohexadecanoyl-[ACP] + NADPH + H(+) = (3R)-hydroxyhexadecanoyl-[ACP] + NADP(+) [RHEA:41904]
  (2E)-butenoyl-[ACP] + NADPH + H(+) = butanoyl-[ACP] + NADP(+) [RHEA:41812]
  (3R)-hydroxydodecanoyl-[ACP] = (2E)-dodecenoyl-[ACP] + H2O [RHEA:41876]
  (3R)-hydroxybutanoyl-[ACP] = (2E)-butenoyl-[ACP] + H2O [RHEA:41808]
  (3R)-hydroxyhexanoyl-[ACP] = (2E)-hexenoyl-[ACP] + H2O [RHEA:41828]
  3-oxodecanoyl-[ACP] + NADPH + H(+) = (3R)-hydroxydecanoyl-[ACP] + NADP(+) [RHEA:41856]
  3-oxooctanoyl-[ACP] + NADPH + H(+) = (3R)-hydroxyoctanoyl-[ACP] + NADP(+) [RHEA:41840]
  (3R)-hydroxyoctanoyl-[ACP] = (2E)-octenoyl-[ACP] + H2O [RHEA:41844]
  (3R)-hydroxytetradecanoyl-[ACP] = (2E)-tetradecenoyl-[ACP] + H2O [RHEA:41892]
  3-oxohexanoyl-[ACP] + NADPH + H(+) = (3R)-hydroxyhexanoyl-[ACP] + NADP(+) [RHEA:41824]
  hexadecanoyl-[ACP] + malonyl-[ACP] + H(+) = 3-oxooctadecanoyl-[ACP] + holo-[ACP] + CO2 [RHEA:41916]
  tetradecanoyl-[ACP] + H2O = tetradecanoate + holo-[ACP] + H(+) [RHEA:30123]
  (2E)-octenoyl-[ACP] + NADPH + H(+) = octanoyl-[ACP] + NADP(+) [RHEA:41848]
  (3R)-hydroxyoctadecanoyl-[ACP] = (2E)-octadecenoyl-[ACP] + H2O [RHEA:41924]
  acetyl-[ACP] + malonyl-[ACP] + H(+) = 3-oxobutanoyl-[ACP] + holo-[ACP] + CO2 [RHEA:41800]
  3-oxotetradecanoyl-[ACP] + NADPH + H(+) = (3R)-hydroxytetradecanoyl-[ACP] + NADP(+) [RHEA:41888]
  (2E)-tetradecenoyl-[ACP] + NADPH + H(+) = tetradecanoyl-[ACP] + NADP(+) [RHEA:41896]
  3-oxododecanoyl-[ACP] + NADPH + H(+) = (3R)-hydroxydodecanoyl-[ACP] + NADP(+) [RHEA:41872]
  (2E)-octadecenoyl-[ACP] + NADPH + H(+) = octadecanoyl-[ACP] + NADP(+) [RHEA:41928]
  holo-[ACP] + acetyl-CoA = acetyl-[ACP] + CoA [RHEA:41788]
  hexadecanoyl-[ACP] + H2O = hexadecanoate + holo-[ACP] + H(+) [RHEA:41932]
  3-oxooctadecanoyl-[ACP] + NADPH + H(+) = (3R)-hydroxyoctadecanoyl-[ACP] + NADP(+) [RHEA:41920]
  (2E)-hexenoyl-[ACP] + NADPH + H(+) = hexanoyl-[ACP] + NADP(+) [RHEA:41832]
  (2E)-hexadecenoyl-[ACP] + NADPH + H(+) = hexadecanoyl-[ACP] + NADP(+) [RHEA:41912]
  (2E)-decenoyl-[ACP] + NADPH + H(+) = decanoyl-[ACP] + NADP(+) [RHEA:41864]
  (2E)-dodecenoyl-[ACP] + NADPH + H(+) = dodecanoyl-[ACP] + NADP(+) [RHEA:41880]
Member: [acyl-carrier-protein] S-malonyltransferase (EC 2.3.1.39). Genes: Mcat (ARAGUA_R07969, A0A7L1T260)
  holo-[ACP] + malonyl-CoA = malonyl-[ACP] + CoA [RHEA:41792]
Member: very-long-chain (3R)-3-hydroxyacyl-CoA dehydratase (EC 4.2.1.134). Genes: Hacd4 (ARAGUA_R01099, A0A7L1SF34), Hacd2 (ARAGUA_R13821, A0A7L1SQ05), Hacd1 (ARAGUA_R07933, A0A7L1SQK0)
  a very-long-chain (3R)-3-hydroxyacyl-CoA = a very-long-chain (2E)-enoyl-CoA + H2O [RHEA:45812]
  (3R)-hydroxyhexadecanoyl-CoA = (2E)-hexadecenoyl-CoA + H2O [RHEA:39159]
